Organism: Janibacter cremeus. Proteins placed by automatic annotation (unreviewed entries).

Sub-pathway: dimethylallyl diphosphate from (2E)-4-hydroxy-3-methylbutenyl diphosphate
Step 1 of 1: 4-hydroxy-3-methylbut-2-enyl diphosphate reductase (EC 1.17.7.4). Genes: ispH (BJY20_000970, A0A852VPD7)
  isopentenyl diphosphate + 2 oxidized [2Fe-2S]-[ferredoxin] + H2O = (2E)-4-hydroxy-3-methylbut-2-enyl diphosphate + 2 reduced [2Fe-2S]-[ferredoxin] + 2 H(+) [RHEA:24488]
  dimethylallyl diphosphate + 2 oxidized [2Fe-2S]-[ferredoxin] + H2O = (2E)-4-hydroxy-3-methylbut-2-enyl diphosphate + 2 reduced [2Fe-2S]-[ferredoxin] + 2 H(+) [RHEA:24825]

Pathway: dimethylallyl diphosphate biosynthesis (isoprenoid biosynthesis) in Janibacter cremeus.
